# HIF-1 signaling pathway - Piliocolobus tephrosceles (Ugandan red Colobus)
KEGG pathway pteh04066
Organism: Piliocolobus tephrosceles (Ugandan red Colobus) (Eukaryotes > Animals > Mammals > Primates)
Projected from a reference pathway through KEGG orthologs, so not all of it need apply to this organism.
Class: Environmental Information Processing > Signal transduction

Hypoxia-inducible factor 1 (HIF-1) is a transcription factor that functions as a master regulator of oxygen homeostasis. It consists of two subunits: an inducibly-expressed HIF-1alpha subunit and a constitutively-expressed HIF-1beta subunit. Under normoxia, HIF-1 alpha undergoes hydroxylation at specific prolyl residues which leads to an immediate ubiquitination and subsequent proteasomal degradation of the subunit. In contrast, under hypoxia, HIF-1 alpha subunit becomes stable and interacts with coactivators such as p300/CBP to modulate its transcriptional activity. Eventually, HIF-1 acts as a master regulator of numerous hypoxia-inducible genes under hypoxic conditions. The target genes of HIF-1 encode proteins that increase O2 delivery and mediate adaptive responses to O2 deprivation. Despite its name, HIF-1 is induced not only in response to reduced oxygen availability but also by other stimulants, such as nitric oxide, or various growth factors.

Interactions and regulation (reference wiring, genes placed by orthology)
* IL6 activates IL6R.
* IL6R indirectly activates 111537369 [STAT3].
* 111537369 [STAT3] induces expression of HIF1A.
* IFNG activates IFNGR1/IFNGR2.
* IFNGR1/IFNGR2 indirectly activates RELA/NFKB1.
* RELA/NFKB1 induces expression of HIF1A.
* INS/EGF/IGF1 activates INSR group (INSR, EGFR, IGF1R, ERBB2).
* INSR group indirectly activates MAP2K1/MAP2K2 and PIK3CA group (PIK3CA, PIK3CB, PIK3CD, PIK3R1, PIK3R3, PIK3R2).
* MAP2K1/MAP2K2 activates MAPK3/MAPK1.
* MAPK3/MAPK1 activates MKNK2/MKNK1.
* MAPK3/MAPK1 inhibits EIF4EBP1.
* MKNK2/MKNK1 activates EIF4E1B/EIF4E2/EIF4E.
* EIF4EBP1 inhibits EIF4E1B/EIF4E2/EIF4E.
* PIK3CA group activates AKT1/AKT3/AKT2.
* AKT1/AKT3/AKT2 indirectly activates MTOR.
* MTOR activates RPS6KB2.
* MTOR inhibits EIF4EBP1.
* RPS6KB2 activates 111524736 [RP-S6e]/111546440 [RP-S6e].
* Lipopolysaccharide activates TLR4.
* TLR4 indirectly activates RELA/NFKB1.
* The complex of VHL/VHLL + RBX1/111532697 [RBX1] + ELOB + ELOC inhibits HIF1A by ubiquitination.
* Nitric oxide inhibits EGLN1/EGLN3/EGLN2.
* EGLN1/EGLN3/EGLN2 activates HIF1A.
* Oxygen activates EGLN1/EGLN3/EGLN2.
* Fe2+ activates EGLN1/EGLN3/EGLN2.
* The complex of ARNT + EP300/CREBBP + HIF1A induces expression of 111531970 [TIMP1], LTBR, EPO, TF/111539447 [TF], TFRC, VEGFA, FLT1, EGF, SERPINE1, ANGPT1/ANGPT2/ANGPT4, TEK, EDN1, NOS2, NOS3, HMOX1, NPPA, SLC2A1, PDK1, HK3 group (HK3, HK2, HKDC1, HK1), PFKP/PFKL/PFKM, GAPDH/111542161 [GAPDH], ALDOC group (ALDOC, ALDOB, 111535523 [ALDO], 113224763 [ALDO]), PGK1/PGK2, PFKFB3, LDHA group (LDHA, LDHB, LDHAL6B, LDHAL6A, LDHC, 111524323 [LDH], 111525097 [LDH]), BCL2, CDKN1A/CDKN1B and ENO3/ENO1/ENO2.
* Ascorbate activates EGLN1/EGLN3/EGLN2.
* 2-Oxoglutarate activates EGLN1/EGLN3/EGLN2.
* CYBB activates Superoxide.
* Superoxide activates PLCG1/PLCG2.
* PLCG1/PLCG2 activates Diacylglycerol and D-myo-Inositol 1,4,5-trisphosphate.
* Diacylglycerol activates PRKCA/PRKCB/PRKCG.
* PRKCA/PRKCB/PRKCG activates MTOR.
* PRKCA/PRKCB/PRKCG inhibits EGLN1/EGLN3/EGLN2.
* Calcium cation activates CAMK2G group (CAMK2G, CAMK2D, CAMK2B, CAMK2A).
* CAMK2G group activates EP300/CREBBP.
* PDK1 inhibits PDHA2 group (PDHA2, PDHB, 111531707 [PDHA], 111533570 [PDHA]) by phosphorylation.

Genes
* 111524323: L-lactate dehydrogenase B chain-like [K00016; EC 1.1.1.27]
* 111525097: L-lactate dehydrogenase B chain-like isoform X1 [K00016; EC 1.1.1.27]
* LDHA (111534913): L-lactate dehydrogenase A chain [K00016; EC 1.1.1.27]
* LDHB (111540640): L-lactate dehydrogenase B chain isoform X1 [K00016; EC 1.1.1.27]
* LDHAL6B (111553705): L-lactate dehydrogenase A-like 6B [K00016; EC 1.1.1.27]
* LDHAL6A (111555090): L-lactate dehydrogenase A-like 6A [K00016; EC 1.1.1.27]
* LDHC (111555091): L-lactate dehydrogenase C chain isoform X1 [K00016; EC 1.1.1.27]
* 111542161: glyceraldehyde-3-phosphate dehydrogenase-like isoform X1 [K00134; EC 1.2.1.12]
* GAPDH (111555891): glyceraldehyde-3-phosphate dehydrogenase isoform X1 [K00134; EC 1.2.1.12]
* PDHA2 (111527142): pyruvate dehydrogenase E1 component subunit alpha, testis-specific form, mitochondrial isoform X1 [K00161; EC 1.2.4.1]
* 111531707: pyruvate dehydrogenase E1 component subunit alpha, somatic form, mitochondrial [K00161; EC 1.2.4.1]
* 111533570: uncharacterized protein LOC111533570 [K00161; EC 1.2.4.1]
* PDHB (111534045): pyruvate dehydrogenase E1 component subunit beta, mitochondrial [K00162; EC 1.2.4.1]
* HMOX1 (111549064): heme oxygenase 1 [K00510; EC 1.14.14.18]
* HK3 (111521608): hexokinase-3 isoform X1 [K00844; EC 2.7.1.1]
* HK2 (111523396): hexokinase-2 isoform X2 [K00844; EC 2.7.1.1]
* HKDC1 (111537778): hexokinase HKDC1 [K00844; EC 2.7.1.1]
* HK1 (111537910): hexokinase-1 [K00844; EC 2.7.1.1]
* PFKP (111527004): ATP-dependent 6-phosphofructokinase, platelet type [K00850; EC 2.7.1.11]
* PFKL (111527319): ATP-dependent 6-phosphofructokinase, liver type [K00850; EC 2.7.1.11]
* PFKM (111555286): ATP-dependent 6-phosphofructokinase, muscle type isoform X1 [K00850; EC 2.7.1.11]
* PIK3CA (111521403): phosphatidylinositol 4,5-bisphosphate 3-kinase catalytic subunit alpha isoform [K00922; EC 2.7.1.153]
* PIK3CB (111523340): phosphatidylinositol 4,5-bisphosphate 3-kinase catalytic subunit beta isoform [K00922; EC 2.7.1.153]
* PIK3CD (111544647): phosphatidylinositol 4,5-bisphosphate 3-kinase catalytic subunit delta isoform isoform X1 [K00922; EC 2.7.1.153]
* PGK1 (111536062): phosphoglycerate kinase 1 [K00927; EC 2.7.2.3]
* PGK2 (111543127): phosphoglycerate kinase 2 [K00927; EC 2.7.2.3]
* PFKFB3 (111554843): 6-phosphofructo-2-kinase/fructose-2, 6-bisphosphatase 3 isoform X1 [K01103; EC 2.7.1.105, 3.1.3.46]
* PLCG1 (111553217): 1-phosphatidylinositol 4,5-bisphosphate phosphodiesterase gamma-1 isoform X1 [K01116; EC 3.1.4.11]
* ALDOC (111520813): fructose-bisphosphate aldolase C [K01623; EC 4.1.2.13]
* 111535523: uncharacterized protein LOC111535523 [K01623; EC 4.1.2.13]
* ALDOB (111536264): fructose-bisphosphate aldolase B [K01623; EC 4.1.2.13]
* 113224763: fructose-bisphosphate aldolase A [K01623; EC 4.1.2.13]
* ENO3 (111521345): beta-enolase [K01689; EC 4.2.1.11]
* ENO1 (111544635): alpha-enolase [K01689; EC 4.2.1.11]
* ENO2 (111555915): gamma-enolase [K01689; EC 4.2.1.11]
* BCL2 (111528437): apoptosis regulator Bcl-2 isoform X1 [K02161]
* NFKB1 (111547971): nuclear factor NF-kappa-B p105 subunit isoform X1 [K02580]
* PIK3R1 (111539891): phosphatidylinositol 3-kinase regulatory subunit alpha isoform X1 [K02649]
* PIK3R3 (111548774): phosphatidylinositol 3-kinase regulatory subunit gamma [K02649]
* PIK3R2 (111554247): phosphatidylinositol 3-kinase regulatory subunit beta [K02649]
* PRKCA (111542503): protein kinase C alpha type isoform X1 [K02677; EC 2.7.11.13]
* 111524736: 40S ribosomal protein S6 [K02991]
* 111546440: 40S ribosomal protein S6 [K02991]
* LTBR (111555938): tumor necrosis factor receptor superfamily member 3 isoform X1 [K03159]
* EIF4E1B (111521587): eukaryotic translation initiation factor 4E type 1B [K03259]
* EIF4E2 (111523750): eukaryotic translation initiation factor 4E type 2 isoform X1 [K03259]
* EIF4E (111525509): eukaryotic translation initiation factor 4E [K03259]
* 111532697: E3 ubiquitin-protein ligase RBX1-like [K03868; EC 2.3.2.32]
* RBX1 (111548968): E3 ubiquitin-protein ligase RBX1 [K03868; EC 2.3.2.32]
* CUL2 (111546668): cullin-2 [K03870]
* VHL (111546933): von Hippel-Lindau disease tumor suppressor isoform X1 [K03871]
* VHLL (113221554): LOW QUALITY PROTEIN: von Hippel-Lindau-like protein [K03871]
* ELOC (111520953): elongin-C [K03872]
* ELOB (111530698): elongin-B isoform X1 [K03873]
* SERPINE1 (111527919): plasminogen activator inhibitor 1 [K03982]
* EGF (111547933): pro-epidermal growth factor [K04357]
* EGFR (111555709): epidermal growth factor receptor isoform X1 [K04361; EC 2.7.10.1]
* MAP2K1 (111548354): dual specificity mitogen-activated protein kinase kinase 1 [K04368; EC 2.7.12.2]
* MAP2K2 (111521954): dual specificity mitogen-activated protein kinase kinase 2 [K04369; EC 2.7.12.2]
* MAPK3 (111525729): mitogen-activated protein kinase 3 isoform X1 [K04371; EC 2.7.11.24]
* MAPK1 (111530673): mitogen-activated protein kinase 1 [K04371; EC 2.7.11.24]
* MKNK2 (111520663): MAP kinase-interacting serine/threonine-protein kinase 2 [K04372; EC 2.7.11.1]
* MKNK1 (111548788): MAP kinase-interacting serine/threonine-protein kinase 1 isoform X2 [K04372; EC 2.7.11.1]
* AKT1 (111538340): RAC-alpha serine/threonine-protein kinase [K04456; EC 2.7.11.1]
* AKT3 (111545216): RAC-gamma serine/threonine-protein kinase isoform X1 [K04456; EC 2.7.11.1]
* AKT2 (111554120): RAC-beta serine/threonine-protein kinase isoform X1 [K04456; EC 2.7.11.1]
* EP300 (111548964): histone acetyltransferase p300 isoform X1 [K04498; EC 2.3.1.48]
* CREBBP (111551734): CREB-binding protein isoform X1 [K04498; EC 2.3.1.48]
* CAMK2G (111537843): calcium/calmodulin-dependent protein kinase type II subunit gamma isoform X1 [K04515; EC 2.7.11.17]
* CAMK2D (111547908): calcium/calmodulin-dependent protein kinase type II subunit delta isoform X1 [K04515; EC 2.7.11.17]
* CAMK2B (111552236): calcium/calmodulin-dependent protein kinase type II subunit beta isoform X1 [K04515; EC 2.7.11.17]
* CAMK2A (111552636): calcium/calmodulin-dependent protein kinase type II subunit alpha isoform X1 [K04515; EC 2.7.11.17]
* INS (111520623): insulin isoform X1 [K04526]
* INSR (111522649): insulin receptor [K04527; EC 2.7.10.1]
* IFNG (111528616): interferon gamma [K04687]
* RPS6KB2 (111522215): ribosomal protein S6 kinase beta-2 isoform X2 [K04688; EC 2.7.11.1]
* 111537369: signal transducer and activator of transcription 3 isoform X1 [K04692]
* RELA (111522422): transcription factor p65 isoform X1 [K04735]
* IL6R (111543722): interleukin-6 receptor subunit alpha isoform X2 [K05055]
* ERBB2 (111537465): receptor tyrosine-protein kinase erbB-2 [K05083; EC 2.7.10.1]
* IGF1R (111548389): insulin-like growth factor 1 receptor isoform X1 [K05087; EC 2.7.10.1]
* FLT1 (111540453): vascular endothelial growth factor receptor 1 isoform X1 [K05096; EC 2.7.10.1]
* TEK (111537223): angiopoietin-1 receptor isoform X1 [K05121; EC 2.7.10.1]
* IFNGR1 (111525525): interferon gamma receptor 1 isoform X1 [K05132]
* IFNGR2 (111525329): interferon gamma receptor 2 [K05133]
* IL6 (111545050): interleukin-6 isoform X1 [K05405]
* EPO (111530173): erythropoietin isoform X1 [K05437]
* VEGFA (111543089): vascular endothelial growth factor A isoform X1 [K05448]
* IGF1 (111523785): insulin-like growth factor I isoform X1 [K05459]
* ANGPT1 (111551202): angiopoietin-1 isoform X1 [K05465]
* ANGPT2 (111547381): angiopoietin-2 isoform X1 [K05466]
* ANGPT4 (111548219): angiopoietin-4 isoform X1 [K05467]
* PLCG2 (111552578): 1-phosphatidylinositol 4,5-bisphosphate phosphodiesterase gamma-2 isoform X1 [K05859; EC 3.1.4.11]
* TFRC (111544348): transferrin receptor protein 1 [K06503]
* CDKN1B (111552085): cyclin-dependent kinase inhibitor 1B isoform X1 [K06624]
* CDKN1A (111542983): cyclin-dependent kinase inhibitor 1 [K06625]
* MTOR (111526309): serine/threonine-protein kinase mTOR isoform X1 [K07203; EC 2.7.11.1]
* EIF4EBP1 (111544131): eukaryotic translation initiation factor 4E-binding protein 1 isoform X1 [K07205]
* SLC2A1 (111548717): solute carrier family 2, facilitated glucose transporter member 1 [K07299]
* HIF1A (111555672): hypoxia-inducible factor 1-alpha isoform X1 [K08268]
* EPAS1 (111550419): endothelial PAS domain-containing protein 1 [K09095]
* ARNT (111543620): aryl hydrocarbon receptor nuclear translocator [K09097]
* EGLN1 (111526217): egl nine homolog 1 isoform X1 [K09592; EC 1.14.11.29]
* EGLN3 (111552848): egl nine homolog 3 isoform X1 [K09592; EC 1.14.11.29]
* EGLN2 (111553970): egl nine homolog 2 [K09592; EC 1.14.11.29]
* TLR4 (111550322): toll-like receptor 4 [K10160]
* PDK1 (111522159): pyruvate dehydrogenase (acetyl-transferring) kinase isozyme 1, mitochondrial isoform X1 [K12077; EC 2.7.11.2]
* NPPA (111526313): natriuretic peptide A [K12334]
* NOS2 (111520811): nitric oxide synthase, inducible [K13241; EC 1.14.13.39]
* NOS3 (111551457): nitric oxide synthase, endothelial isoform X1 [K13242; EC 1.14.13.39]
* 111539447: LOW QUALITY PROTEIN: inhibitor of carbonic anhydrase [K14736]
* TF (111539539): serotransferrin [K14736]
* EDN1 (111521783): endothelin-1 [K16366]
* 111531970: metalloproteinase inhibitor 1 [K16451]
* PRKCB (111524197): protein kinase C beta type isoform X1 [K19662; EC 2.7.11.13]
* PRKCG (111530493): protein kinase C gamma type isoform X1 [K19663; EC 2.7.11.13]
* CYBB (111536296): cytochrome b-245 heavy chain [K21421; EC 1.-.-.-]
